# Phytohormone action > signalling peptides > NCRP (non-cysteine-rich-peptide) category > phytosulfokine activity > pythosulfokine peptide receptor (PSKR)

Organism: Oryza brachyantha
Source: MapMan bin assignment (PLAZA 5.0)

Genes assigned to this bin (5):
OB07G10560, OB02G11050, OB04G36190, LOC102720115, OB04G36150

Identifier: 11.10.1.2.2
Parent bin: Phytohormone action > signalling peptides > NCRP (non-cysteine-rich-peptide) category > phytosulfokine activity
